MapMan bin: Phytohormone action > jasmonic acid > conjugation and degradation > jasmonoyl-amino acid carboxylase
Species: Cenchrus purpureus
Database: MapMan bin assignment (PLAZA 5.0)
Identifier: 11.7.3.3
Parent bin: Phytohormone action > jasmonic acid > conjugation and degradation

Genes assigned to this bin (6):
- GWHGAORA003148
- GWHGAORA030859
- GWHGAORA038097
- GWHGAORA040177
- GWHGAORA042892
- GWHGAORA045511
